# Photosynthesis > photophosphorylation > photosystem I > LHC-I complex > component LHCa5

Organism: Oryza sativa ssp. indica
Source: MapMan bin assignment (PLAZA 5.0)

Genes assigned to this bin (1):
- OsR498G0204826000.01

Identifier: 1.1.4.1.5
Parent bin: Photosynthesis > photophosphorylation > photosystem I > LHC-I complex
